CTP biosynthesis via salvage pathway in Candidatus Chryseobacterium massiliense

Class: Pyrimidine metabolism. Proteins placed by automatic annotation (unreviewed entries).

Sub-pathway: CTP from cytidine
Step 1 of 3: uridine/cytidine kinase (EC 2.7.1.48). Genes: DRF68_14355 (A0A3D9B010)
  uridine + ATP = UMP + ADP + H(+) [RHEA:16825]
  cytidine + ATP = CMP + ADP + H(+) [RHEA:24674]
